L-homocysteine biosynthesis in Sitta europaea

Class: Amino-acid biosynthesis. Proteins placed by automatic annotation (unreviewed entries).

Sub-pathway: L-homocysteine from S-adenosyl-L-homocysteine
Step 1 of 1: adenosylhomocysteinase (EC 3.13.2.1). Genes: Ahcyl1 (SITEUR_R04372, A0A7L1UXU4), Ahcyb (SITEUR_R03983, A0A7L1VR07)
  S-adenosyl-L-homocysteine + H2O = L-homocysteine + adenosine [RHEA:21708]
